Organism: Tarenaya hassleriana
Source: MapMan bin assignment (PLAZA 5.0)

CER1-CER3 complex (18):
THA.LOC104813547, THA.LOC104822502, THA.LOC104816103, THA.LOC104799403, THA.LOC104802674, THA.LOC104820801, THA.LOC104802087, THA.LOC104813275, THA.LOC104817389, THA.LOC104821648, THA.LOC104811824, THA.LOC104801045, THA.LOC104799950, THA.LOC104808516, THA.LOC104810724, THA.LOC104817815, THA.LOC104825161, THA.LOC104798845

MapMan bin: Cell wall organisation > cutin and suberin > cuticular lipid formation > alkane-forming pathway
Identifier: 21.9.1.7
Parent bin: Cell wall organisation > cutin and suberin > cuticular lipid formation
Child terms with annotated genes: Cell wall organisation > cutin and suberin > cuticular lipid formation > alkane-forming pathway > CER1-CER3 alkane-forming complex (18)
